Organism: Corchorus capsularis. Proteins placed by automatic annotation (unreviewed entries).

Sub-pathway: 2-oxobutanoate from L-threonine
Step 1 of 1: threonine ammonia-lyase (EC 4.3.1.19). Genes: CCACVL1_12132 (A0A1R3IHH5)
  L-threonine = 2-oxobutanoate + NH4(+) [RHEA:22108]

Sub-pathway: L-isoleucine from 2-oxobutanoate
Step 1 of 4: acetolactate synthase (EC 2.2.1.6). Genes: CCACVL1_20132 (A0A1R3HCE7), CCACVL1_14947 (A0A1R3I4S4)
  2 pyruvate + H(+) = (2S)-2-acetolactate + CO2 [RHEA:25249]
Step 2 of 4: ketol-acid reductoisomerase (NADP(+)) (EC 1.1.1.86); ketol-acid reductoisomerase [NAD(P)(+)] (EC 1.1.1.383). Genes: CCACVL1_04016 (A0A1R3JVQ7)
  (2R)-2,3-dihydroxy-3-methylbutanoate + NADP(+) = (2S)-2-acetolactate + NADPH + H(+) [RHEA:22068]
  (2R,3R)-2,3-dihydroxy-3-methylpentanoate + NADP(+) = (S)-2-ethyl-2-hydroxy-3-oxobutanoate + NADPH + H(+) [RHEA:13493]
Step 3 of 4: dihydroxy-acid dehydratase (EC 4.2.1.9). Genes: CCACVL1_28920 (A0A1R3G4N5)
  (2R,3R)-2,3-dihydroxy-3-methylpentanoate = (S)-3-methyl-2-oxopentanoate + H2O [RHEA:27694]
  (2R)-2,3-dihydroxy-3-methylbutanoate = 3-methyl-2-oxobutanoate + H2O [RHEA:24809]

Not placed at a step:
Other members. Genes: CCACVL1_24845 (A0A1R3GMS5), CCACVL1_15804 (A0A1R3I157)

Pathway: L-isoleucine biosynthesis (amino-acid biosynthesis) in Corchorus capsularis.
